# Nitrogen metabolism - Psilocybe cubensis (magic mushroom)
KEGG pathway pcub00910
Organism: Psilocybe cubensis (magic mushroom) (Eukaryotes > Fungi > Basidiomycetes > Agaricomycetes)
Projected from a reference pathway through KEGG orthologs, so not all of it need apply to this organism.
Only part of this genome's gene assignments is listed here.
Class: Metabolism > Energy metabolism

[Assimilatory nitrate reduction, nitrate => ammonia (module M00531, partly present)]
1. Nitrate => Nitrite. Nitrite + NAD+ + H2O <=> Nitrate + NADH + H+ (R00794, EC 1.7.1.1, 1.7.1.2). Catalysed by nitrate reductase (NAD(P)H): JR316_0009414. Alternatively: Nitrite + NADP+ + H2O <=> Nitrate + NADPH + H+ (R00796, EC 1.7.1.2, 1.7.1.3). Catalysed by nitrate reductase (NAD(P)H): JR316_0009414.
2. Nitrite => Ammonia. Reaction R00790 or R00787 or R00789.

[Further reactions]
  Ammonia => L-Glutamine. ATP + L-Glutamate + Ammonia <=> ADP + Orthophosphate + L-Glutamine (R00253, EC 6.3.1.2). Catalysed by glutamine synthetase: JR316_0003857, JR316_0004827.
  L-Glutamate <=> Ammonia. L-Glutamate + NAD+ + H2O <=> 2-Oxoglutarate + Ammonia + NADH + H+ (R00243, EC 1.4.1.2). Catalysed by glutamate dehydrogenase: JR316_0006848.
  L-Glutamate <=> Ammonia. L-Glutamate + NADP+ + H2O <=> 2-Oxoglutarate + Ammonia + NADPH + H+ (R00248, EC 1.4.1.4). Catalysed by glutamate dehydrogenase (NADP+): JR316_0009659.
  L-Glutamine => L-Glutamate. 2 L-Glutamate + NAD+ <=> L-Glutamine + 2-Oxoglutarate + NADH + H+ (R00093, EC 1.4.1.14). Catalysed by glutamate synthase (NADH): JR316_0003626.
  CO2 => HCO3-. HCO3- + H+ <=> CO2 + H2O (R10092, EC 4.2.1.1). Catalysed by carbonic anhydrase: JR316_0000704, JR316_0003447.
  HCO3- + Cyanate => Carbamate. Cyanate + H+ + HCO3- <=> CO2 + Carbamate (R03546, EC 4.2.1.104). Catalysed by cyanate lyase: JR316_0006334.
  Formamide => Ammonia + Formate. Formamide + H2O <=> Formate + Ammonia (R00524, EC 3.5.1.49). Catalysed by formamidase: JR316_0006370.
